Ubiquinone biosynthesis in Botryotinia calthae

Class: Cofactor biosynthesis. Proteins placed by automatic annotation (unreviewed entries).

Member: 2-methoxy-6-polyprenyl-1,4-benzoquinol methylase (EC 2.1.1.201). Genes: COQ5 (BOTCAL_0090g00110, A0A4Y8D7J4)
  a 2-methoxy-6-(all-trans-polyprenyl)benzene-1,4-diol + S-adenosyl-L-methionine = a 5-methoxy-2-methyl-3-(all-trans-polyprenyl)benzene-1,4-diol + S-adenosyl-L-homocysteine + H(+) [RHEA:28286]
Member: 3-demethylubiquinol 3-O-methyltransferase (EC 2.1.1.64); polyprenyldihydroxybenzoate methyltransferase (EC 2.1.1.114). Genes: COQ3 (BOTCAL_0061g00430, A0A4Y8D9U8)
  a 3-demethylubiquinol + S-adenosyl-L-methionine = a ubiquinol + S-adenosyl-L-homocysteine + H(+) [RHEA:44380]
  a 3-demethylubiquinone + S-adenosyl-L-methionine = a ubiquinone + S-adenosyl-L-homocysteine [RHEA:81215]
  a 3,4-dihydroxy-5-(all-trans-polyprenyl)benzoate + S-adenosyl-L-methionine = a 4-hydroxy-3-methoxy-5-(all-trans-polyprenyl)benzoate + S-adenosyl-L-homocysteine + H(+) [RHEA:44452]
Member: 4-hydroxybenzoate polyprenyltransferase (EC 2.5.1.39). Genes: BOTCAL_0257g00090 (A0A4Y8CYW6)
  an all-trans-polyprenyl diphosphate + 4-hydroxybenzoate = a 4-hydroxy-3-(all-trans-polyprenyl)benzoate + diphosphate [RHEA:44504]
Member: 3-demethoxyubiquinol 3-hydroxylase (EC 1.14.99.60). Genes: COQ7 (BOTCAL_0618g00040, A0A4Y8CJ54)
  a 5-methoxy-2-methyl-3-(all-trans-polyprenyl)benzene-1,4-diol + AH2 + O2 = a 3-demethylubiquinol + A + H2O [RHEA:50908]
Member: 4-hydroxy-3-methoxy-5-polyprenylbenzoate decarboxylase (EC 4.1.1.130). Genes: COQ4 (BOTCAL_0119g00180, A0A4Y8D701)
  a 4-hydroxy-3-methoxy-5-(all-trans-polyprenyl)benzoate + H(+) = a 2-methoxy-6-(all-trans-polyprenyl)phenol + CO2 [RHEA:81179]
Other members. Genes: BOTCAL_0014g00420 (A0A4Y8DFQ9)
